A KEGG organism pathway
Organism: Candidatus Campbellbacteria bacterium GW2011_OD1_34_28 (Prokaryotes > Bacteria > Bacteria incertae sedis > Bacteria candidate phyla)
Projected from a reference pathway through KEGG orthologs, so not all of it need apply to this organism.
Only part of this genome's gene assignments is listed here.

[Genes]
- UR58_C0001G0177: ABC-type branched-chain amino acid transport system, periplasmic component, branched-chain amino acid transport system substrate-binding protein [K01999]
- UR58_C0001G0186: amino acid ABC transporter substrate-binding protein, branched-chain amino acid transport system substrate-binding protein [K01999]
- UR58_C0001G0450: family 5 extracellular solute-binding protein, peptide/nickel transport system substrate-binding protein [K02035]

This pathway is Quorum sensing - Candidatus Campbellbacteria bacterium GW2011_OD1_34_28.
KEGG pathway cgw02024
Class: Cellular Processes > Cellular community - prokaryotes

Quorum sensing (QS) is a regulatory system that allows bacteria to share information about cell density and adjust gene expression accordingly. All QS bacteria produce and release chemical signal molecules called autoinducers (AIs) that increase in concentration as a function of cell density. The most commonly studied AIs belong to one of the following three categories: acylated homoserine lactones, also referred to as AI-1, used by Gram-negative bacteria; peptide signals, used by Gram-positive bacteria; and AI-2, used by both Gram-negative and Gram-positive bacteria. QS can be divided into at least 4 steps: production of AIs by the bacterial cell; release of AIs, either actively or passively, into the surrounding environment; recognition of AIs by specific receptors; and leading to changes in gene regulation once they exceed a threshold concentration. The processes controlled by QS include virulence, competence, conjugation, antibiotic production, motility, sporulation, and biofilm formation.
